hydroxycinnamic acid tyramine amides biosynthesis

Organism: Zea mays NC358
Source: MaizeGDB_E2P2_NC358 E2P2 pathway table (computationally predicted pathway/genome database)

Identifier: PWY-5474
Synonyms: hydroxycinnamic acid amides biosynthesis
Pathway class: Nitrogen-Containing Secondary Compound Biosynthesis
Expected taxonomic range: Embryophyta
Expected taxonomic range: Embryophyta
References: PMID 10879473, 9933628, 12228382, 10467029, 9288939

Summary (from the reference record of this pathway):
Like hydroxycinnamic acid serotonin amides (hydroxycinnamic acid serotonin amides biosynthesis), hydroxycinnamic acid tyramine amides belong to the larger group of N-hydroxycinnamic acid amides (HCAAs). HCAAs are synthesized by the condensation of hydroxycinnamoyl-CoA thioesters and aromatic amines. The hydroxycinnamoyl-CoA thioesters include cinnamoyl-CoA, p-coumaroyl-CoA, caffeoyl-CoA, feruloyl-CoA and sinapoyl-CoA. The aromatic amines include tyramine, octopamine, tryptamine, serotonin, dopamine and noradrenaline. The biosynthesis of HCAAs of tyramine is catalyzed by tyramine N-hydroxycinnamoyltransferase (THT). Hydroxycinnamic acid tyramine amides are wide-spread in higher plants. They are frequently found insoluble constituents of the cell wall. Incorporation of hydroxycinnamic acid tyramine amides into cell wall is believed to enhance the efficiency of cell all to act as a barrier against pathogens by increasing the rigidity and decreasing the digestibility of the cell wall. In agreement with their proposed roles, the potato THT activity was shown increase upon pathogen (P. infestans) infection, and also increase in wounded tuber[PMID 9933628].

Reaction steps:
1. L-tyrosine + H+ => tyramine + CO2 (EC 4.1.1.28, 4.1.1.25; TYROSINE-DECARBOXYLASE-RXN)
   enzyme: aromatic-L-amino-acid decarboxylase, encoded by Zm00037ab006670, Zm00037ab006680, Zm00037ab006720, Zm00037ab048800, Zm00037ab296900
2. feruloyl-CoA + tyramine => H+ + N-feruloyltyramine + coenzyme A (EC 2.3.1.110; TYRAMINE-N-FERULOYLTRANSFERASE-RXN)
   no enzyme is linked to this step in the database
3. tyramine + (E)-cinnamoyl-CoA => H+ + cinnamoyltyramine + coenzyme A (EC 2.3.1.110; RXN-8713)
   no enzyme is linked to this step in the database
   follows step 1
4. tyramine + sinapoyl-CoA => H+ + sinapoyltyramine + coenzyme A (EC 2.3.1.110; RXN-8714)
   no enzyme is linked to this step in the database
   follows step 1
5. (E)-4-coumaroyl-CoA + tyramine => H+ + p-coumaroyltyramine + coenzyme A (EC 2.3.1.110; RXN-8715)
   no enzyme is linked to this step in the database
   follows step 1

Genes (5): Zm00037ab006670, Zm00037ab006680, Zm00037ab006720, Zm00037ab048800, Zm00037ab296900
